MapMan bin: Vesicle trafficking > post-Golgi trafficking > target membrane fusion > membrane fusion complexes > R-type SNARE longin components > SEC22-group component
Species: Zoysia japonica ssp. nagirizaki
Database: MapMan bin assignment (PLAZA 5.0)
Identifier: 22.3.5.1.5.3
Parent bin: Vesicle trafficking > post-Golgi trafficking > target membrane fusion > membrane fusion complexes > R-type SNARE longin components

Genes assigned to this bin (1):
- Zjn_sc00003.1.g14230.1.am.mkhc
